A KEGG organism pathway
Organism: Streptomyces collinus (Prokaryotes > Bacteria > Actinomycetota > Streptomyces)
The steps and any description are KEGG's general ones. This genome's genes are matched to them by orthology.
Only part of this genome's gene assignments is listed here.

Reaction sequence 1
Step 1: Phosphatidate => CDP-diacylglycerol. CTP + Phosphatidate <=> Diphosphate + CDP-diacylglycerol (R01799, EC 2.7.7.41). Catalysed by phosphatidate cytidylyltransferase: B446_26405.
Step 2: CDP-diacylglycerol => Phosphatidylserine. CDP-diacylglycerol + L-Serine <=> CMP + Phosphatidylserine (R01800, EC 2.7.8.8). Catalysed by CDP-diacylglycerol---serine O-phosphatidyltransferase: B446_29740.
Step 3: Phosphatidylserine => Phosphatidylethanolamine. Phosphatidylserine <=> Phosphatidylethanolamine + CO2 (R02055, EC 4.1.1.65). Catalysed by phosphatidylserine decarboxylase: B446_29745.

Further reactions
- 1,2-Diacyl-sn-glycerol => Phosphatidate. ATP + 1,2-Diacyl-sn-glycerol <=> ADP + Phosphatidate (R02240, EC 2.7.1.107). Catalysed by diacylglycerol kinase (ATP): B446_28015.
- Phosphatidylcholine => Choline phosphate + 1,2-Diacyl-sn-glycerol. Phosphatidylcholine + H2O <=> 1,2-Diacyl-sn-glycerol + Choline phosphate (R01312, EC 3.1.4.3). Catalysed by phospholipase C: B446_30530.
- sn-Glycero-3-phosphocholine => sn-Glycerol 3-phosphate + Choline. sn-Glycero-3-phosphocholine + H2O <=> Choline + sn-Glycerol 3-phosphate (R01030, EC 3.1.4.46). Catalysed by glycerophosphoryl diester phosphodiesterase: B446_05600, B446_07335, B446_08055, B446_10255, B446_18720, B446_26545.
- sn-Glycerol 3-phosphate <=> Glycerone phosphate. sn-Glycerol 3-phosphate + NAD+ <=> Glycerone phosphate + NADH + H+ (R00842, EC 1.1.1.94). Catalysed by glycerol-3-phosphate dehydrogenase (NAD(P)+): gpsA (B446_26105).
- 1-Acyl-sn-glycerol 3-phosphate => Phosphatidate. Phosphatidate + CoA <=> 1-Acyl-sn-glycerol 3-phosphate + Acyl-CoA (R02241, EC 2.3.1.51). Catalysed by 1-acyl-sn-glycerol-3-phosphate acyltransferase: B446_06420, B446_08060, B446_09120, B446_11130.
- Glycerone phosphate => sn-Glycerol 1-phosphate. sn-Glycerol 1-phosphate + NAD+ <=> Glycerone phosphate + NADH + H+ (R05679, EC 1.1.1.261). Catalysed by glycerol-1-phosphate dehydrogenase [NAD(P)+]: B446_30805.
- Glycerone phosphate => sn-Glycerol 1-phosphate. sn-Glycerol 1-phosphate + NADP+ <=> Glycerone phosphate + NADPH + H+ (R05680, EC 1.1.1.261). Catalysed by glycerol-1-phosphate dehydrogenase [NAD(P)+]: B446_30805.
- sn-Glycerol 3-phosphate <=> Glycerone phosphate. sn-Glycerol 3-phosphate + NADP+ <=> Glycerone phosphate + NADPH + H+ (R00844, EC 1.1.1.94). Catalysed by glycerol-3-phosphate dehydrogenase (NAD(P)+): gpsA.
- sn-Glycerol 3-phosphate <=> Glycerone phosphate. sn-Glycerol 3-phosphate + FAD <=> Glycerone phosphate + FADH2 (R00848, EC 1.1.5.3). Catalysed by glycerol-3-phosphate dehydrogenase: B446_03410, B446_08575, B446_22400.
- sn-Glycerol 3-phosphate => CDP-glycerol. CTP + sn-Glycerol 3-phosphate <=> Diphosphate + CDP-glycerol (R00856, EC 2.7.7.39). Catalysed by glycerol-3-phosphate cytidylyltransferase: B446_06180.
- Phosphatidylethanolamine => Ethanolamine phosphate + 1,2-Diacyl-sn-glycerol. Phosphatidylethanolamine + H2O <=> 1,2-Diacyl-sn-glycerol + Ethanolamine phosphate (R02052, EC 3.1.4.3). Catalysed by phospholipase C: B446_30530.
- sn-Glycero-3-phosphoethanolamine => Ethanolamine + sn-Glycerol 3-phosphate. sn-Glycero-3-phosphoethanolamine + H2O <=> Ethanolamine + sn-Glycerol 3-phosphate (R01470, EC 3.1.4.46). Catalysed by glycerophosphoryl diester phosphodiesterase: B446_05600, B446_07335, B446_08055, B446_10255, B446_18720, B446_26545.
- CDP-diacylglycerol => Phosphatidylglycerophosphate. CDP-diacylglycerol + sn-Glycerol 3-phosphate <=> CMP + Phosphatidylglycerophosphate (R01801, EC 2.7.8.5). Catalysed by CDP-diacylglycerol---glycerol-3-phosphate 3-phosphatidyltransferase: B446_26910.
- Phosphatidylglycerol => 1,2-Diacyl-sn-glycerol + 1,2-Diacyl-sn-glycerol. Phosphatidylglycerol + H2O <=> 1,2-Diacyl-sn-glycerol + sn-Glycerol 3-phosphate (R02027, EC 3.1.4.3). Catalysed by phospholipase C: B446_30530.
- CDP-diacylglycerol + Phosphatidylglycerol => Cardiolipin. Phosphatidylglycerol + CDP-diacylglycerol <=> Cardiolipin + CMP (R02030, EC 2.7.8.41). Catalysed by cardiolipin synthase (CMP-forming): B446_07155.

Name of this pathway: Glycerophospholipid metabolism - Streptomyces collinus
KEGG pathway sci00564
Class: Metabolism > Lipid metabolism

Modules complete in this genome
- Phosphatidylethanolamine (PE) biosynthesis, PA => PS => PE (M00093)
